1288410.14 (emmamglass/ProbioticsAndWomensHealth): Pyrimidine metabolism
Organism: Pseudomonas guariconensis
78 reactions and 63 genes.
The model file names no subsystems; reactions are grouped by the subsystem or pathway that their identifiers have in BiGG, VMH, KEGG or MetaCyc, so a group may be only a fragment of its pathway.
Gene identifiers with a prefix, such as hip:CGSHiEE_04680, appear to be sequence matches in KEGG and can belong to other species.

- CMP + H2O → Cytidine + Phosphate in the cytosol. Cytidine-5'-Monophosphate Phosphohydrolase (EC 3.1.3.5, 3.1.3.91), encoded by hip:CGSHiEE_04680 or bana:BARAN1_0251 or mdv:C5Q96_06450 or psec:CCOS191_1144 or ppf:Pput_0274 or psv:PVLB_15435 or vim:GWK91_15975.
- dCTP + Cytidine ⇌ CMP + H+ + dCDP in the cytosol. dCTP:cytidine 5'-phosphotransferase (EC 2.7.1.48), encoded by dva:DAD186_15460.
- dCDP + H2O → Phosphate + 2 H+ + dCMP in the cytosol. dCDP nucleotidohydrolase (EC 3.6.1.12, 3.6.1.6), encoded by tgr:Tgr7_0591 or pfl:PFL_3843.
- dCMP + H2O → Deoxycytidine + Phosphate in the cytosol. 5'-Nucleotidase (Dcmp) (EC 3.1.3.-, 3.1.3.5), encoded by hip:CGSHiEE_04680 or bana:BARAN1_0251 or mdv:C5Q96_06450 or psec:CCOS191_1144 or ppf:Pput_0274 or psv:PVLB_15435 or vim:GWK91_15975.
- ATP + H+ + dCMP ⇌ ADP + dCDP in the cytosol. Cytidylate Kinase (EC 2.7.4.14, 2.7.4.25), encoded by pen:PSEEN1491.
- CDP + trdrd ⇌ H2O + dCDP + trdox in the cytosol. 2'-Deoxycytidine diphosphate:oxidized-thioredoxin 2'-oxidoreductase (EC 1.17.4.1), encoded by psv:PVLB_05840 or psv:PVLB_05835.
- ATP + dCDP ⇌ ADP + dCTP in the cytosol. Dcdp Phosphotransferase (EC 2.7.4.6), encoded by psv:PVLB_20685.
- dCTP + H2O → PPi + 2 H+ + dCMP in the cytosol. dCTP nucleotidohydrolase (EC 3.6.1.12, 3.6.1.65, 3.6.1.9), encoded by tgr:Tgr7_0591 or pfl:PFL_3843.
- H2O + H+ + dCTP ⇌ NH3 + dUTP in the cytosol. Dctp Deaminase (EC 3.5.4.13), encoded by psv:PVLB_05500.
- dUTP + H2O → PPi + 2 H+ + dUMP in the cytosol. Dutp Pyrophosphatase (EC 3.6.1.19, 3.6.1.23), encoded by cst:CLOST_0588 or ppw:PputW619_0184 or apo:Arcpr_1850 or pen:PSEEN0312.
- dUMP + H2O → Deoxyuridine + Phosphate in the cytosol. 5'-Nucleotidase (Dump) (EC 3.1.3.5), encoded by hip:CGSHiEE_04680 or bana:BARAN1_0251 or mdv:C5Q96_06450 or psec:CCOS191_1144 or ppf:Pput_0274 or psv:PVLB_15435 or vim:GWK91_15975.
- Phosphate + Deoxyuridine ⇌ Uracil + deoxyribose-1-phosphate in the cytosol. deoxyuridine:orthophosphate 2-deoxy-D-ribosyltransferase (EC 2.4.2.1, 2.4.2.23, 2.4.2.3), encoded by apv:Apar_0977.
- Phosphate + Uridine ⇌ Uracil + Ribose 1-phosphate in the cytosol. Uridine:Phosphate Alpha-D-Ribosyltransferase (EC 2.4.2.2, 2.4.2.3), encoded by pen:PSEEN1810.
- Uracil + PRPP → PPi + H+ + UMP in the cytosol. UMP diphosphorylase (EC 2.4.2.9), encoded by ppuh:B479_04225 or psv:PVLB_02195.
- H2O + UMP → Uridine + Phosphate in the cytosol. Rxnqt-4150 (EC 3.1.3.5), encoded by hip:CGSHiEE_04680 or bana:BARAN1_0251 or mdv:C5Q96_06450 or psec:CCOS191_1144 or ppf:Pput_0274 or psv:PVLB_15435 or vim:GWK91_15975.
- ITP + Uridine ⇌ H+ + IDP + UMP in the cytosol. ITP:uridine 5'-phosphotransferase (EC 2.7.1.48), encoded by dva:DAD186_15460.
- ITP + Cytidine ⇌ CMP + H+ + IDP in the cytosol. ITP:cytidine 5'-phosphotransferase (EC 2.7.1.48), encoded by dva:DAD186_15460.
- ATP + H+ + UMP ⇌ ADP + UDP in the cytosol. Ump Kinase (EC 2.7.4.14, 2.7.4.22, 2.7.4.4), encoded by psv:PVLB_19475 or pen:PSEEN1491.
- Uridine + dUTP ⇌ H+ + UMP + dUDP in the cytosol. dUTP:uridine 5'-phosphotransferase (EC 2.7.1.48), encoded by dva:DAD186_15460.
- dGTP + Uridine ⇌ H+ + UMP + dGDP in the cytosol. dGTP:uridine 5'-phosphotransferase (EC 2.7.1.48), encoded by dva:DAD186_15460.
- GTP + Uridine ⇌ GDP + H+ + UMP in the cytosol. GTP:uridine 5'-phosphotransferase (EC 2.7.1.48), encoded by dva:DAD186_15460.
- UTP + Uridine ⇌ UDP + H+ + UMP in the cytosol. UTP:uridine 5'-phosphotransferase (EC 2.7.1.48), encoded by dva:DAD186_15460.
- Uridine + dCTP ⇌ H+ + UMP + dCDP in the cytosol. dCTP:uridine 5'-phosphotransferase (EC 2.7.1.48), encoded by dva:DAD186_15460.
- Uridine + TTP ⇌ H+ + UMP + dTDP in the cytosol. dTTP:uridine 5'-phosphotransferase (EC 2.7.1.48), encoded by dva:DAD186_15460.
- ATP + Uridine ⇌ ADP + H+ + UMP in the cytosol. ATP:uridine 5'-phosphotransferase (EC 2.7.1.48), encoded by dva:DAD186_15460.
- dATP + Uridine ⇌ H+ + UMP + dADP in the cytosol. dATP:uridine 5'-phosphotransferase (EC 2.7.1.48), encoded by dva:DAD186_15460.
- dATP + Cytidine ⇌ CMP + H+ + dADP in the cytosol. dATP:cytidine 5'-phosphotransferase (EC 2.7.1.48), encoded by dva:DAD186_15460.
- dTDP + ATP ⇌ ADP + TTP in the cytosol. Dtdp Phosphotransferase (EC 2.7.4.6), encoded by psv:PVLB_20685.
- TTP + Cytidine ⇌ CMP + H+ + dTDP in the cytosol. dTTP:cytidine 5'-phosphotransferase (EC 2.7.1.48), encoded by dva:DAD186_15460.
- ATP + H+ + dTMP ⇌ ADP + dTDP in the cytosol. Thymidylate Kinase (EC 2.7.4.12, 2.7.4.13, 2.7.4.9), encoded by pen:PSEEN1624.
- dGTP + Cytidine ⇌ CMP + H+ + dGDP in the cytosol. dGTP:cytidine 5'-phosphotransferase (EC 2.7.1.48), encoded by dva:DAD186_15460.
- UDP + trdrd ⇌ dUDP + H2O + trdox in the cytosol. 2'-Deoxyuridine 5'-diphosphate:oxidized-thioredoxin (EC 1.17.4.1), encoded by psv:PVLB_05840 or psv:PVLB_05835.
- ATP + dUDP ⇌ ADP + dUTP in the cytosol. Dudp Phosphotransferase (EC 2.7.4.6), encoded by psv:PVLB_20685.
- dUTP + Cytidine ⇌ CMP + H+ + dUDP in the cytosol. dUTP:cytidine 5'-phosphotransferase (EC 2.7.1.48), encoded by dva:DAD186_15460.
- ATP + H+ + dUMP ⇌ ADP + dUDP in the cytosol. ATP:dUMP phosphotransferase (EC 2.7.4.4, 2.7.4.9), encoded by pen:PSEEN1624.
- trdox + NADPH + H+ ⇌ trdrd + NADP in the cytosol. Thioredoxin Reductase (Nadph) (EC 1.6.4.5, 1.8.1.9), encoded by ipo:Ilyop_2474 or mhib:MHIB_16910 or bgw:VE98_C0001G0482 or fae:FAES_1152 or acti:UA75_19430 or git:C6V83_10585.
- NAD + Hydrouracil ⇌ NADH + H+ + Uracil in the cytosol. 5,6-Dihydrouracil:NAD+ oxidoreductase (EC 1.3.1.1), encoded by psec:CCOS191_3347 or ppt:PPS_3443.
- O2 + Uracil + FMNH2 → (2Z)-3-(carbamoylamino)prop-2-eneperoxoic acid + FMN in the cytosol. Uracil,Fmnh2:Oxygen Oxidoreductase (Uracil Hydroxylating, Ring-Opening) (EC 1.14.99.46), encoded by bop:AXW83_15615.
- (2Z)-3-(carbamoylamino)prop-2-eneperoxoic acid + H2O ⇌ (2Z)-3-aminoprop-2-eneperoxoic acid + H+ + Carbamate in the cytosol. (Z)-3-ureidoacrylate-peracid amidohydrolase (EC 3.5.1.-, 3.5.1.110), encoded by pbd:PBOR_30875 or mgo:AFA91_18240.
- Cytosine + Ribose 1-phosphate → Phosphate + Cytidine in the cytosol. Cytidine:orthophosphate alpha-D-ribosyltransferase (EC 2.4.2.2), encoded by pen:PSEEN1810.
- UTP + Cytidine ⇌ UDP + CMP + H+ in the cytosol. UTP:cytidine 5'-phosphotransferase (EC 2.7.1.48), encoded by dva:DAD186_15460.
- ATP + Cytidine ⇌ ADP + CMP + H+ in the cytosol. ATP:cytidine 5'-phosphotransferase (EC 2.7.1.-, 2.7.1.213, 2.7.1.48), encoded by dva:DAD186_15460.
- GTP + Cytidine ⇌ GDP + CMP + H+ in the cytosol. GTP:cytidine 5'-phosphotransferase (EC 2.7.1.-, 2.7.1.48), encoded by dva:DAD186_15460.
- Phosphate + Thymidine ⇌ deoxyribose-1-phosphate + Thymine in the cytosol. Thymidine:Phosphate Deoxy-Alpha-D-Ribosyltransferase (EC 2.4.2.2, 2.4.2.4), encoded by pen:PSEEN1810.
- 5-Methylcytosine + H2O + H+ ⇌ Thymine + NH3 in the cytosol. 5-Methylcytosine aminohydrolase (EC 3.5.4.1), encoded by pen:PSEEN3598 or ppw:PputW619_3228 or pses:PSCI_3375.
- Dihydrothymine + NAD ⇌ NADH + H+ + Thymine in the cytosol. 5,6-Dihydrothymine:NAD+ oxidoreductase (EC 1.3.1.1), encoded by psec:CCOS191_3347 or ppt:PPS_3443.
- 5-10-Methylenetetrahydrofolate + dUMP → dTMP + Dihydrofolate in the cytosol. 5,10-Methylenetetrahydrofolate:dUMP C-methyltransferase (EC 2.1.1.45), encoded by psec:CCOS191_0276.
- dTMP + H2O → Thymidine + Phosphate in the cytosol. 5'-nucleotidase (dTMP) (EC 3.1.3.35, 3.1.3.5), encoded by hip:CGSHiEE_04680 or bana:BARAN1_0251 or mdv:C5Q96_06450 or psec:CCOS191_1144 or ppf:Pput_0274 or psv:PVLB_15435 or vim:GWK91_15975.
- Hydracrylic acid + NADP ⇌ 3-Oxopropanoate + NADPH + H+ in the cytosol. 3-Hydroxypropionate:Nadp+ Oxidoreductase (EC 1.1.1.-, 1.1.1.298), encoded by tum:CBW65_02140 or gba:J421_2815 or ppuh:B479_02925 or psee:FRP1_10575.
- H2O + CMP ⇌ Cytosine + alpha-D-Ribose 5-phosphate in the cytosol. Cytidine-5'-Monophosphate Phosphoribohydrolase (EC 3.2.2.10), encoded by psec:CCOS191_2980 or sks:FCN78_03175.
- Cytosine + H2O + H+ → Uracil + NH3 in the cytosol. Cytosine aminohydrolase (EC 3.5.4.1), encoded by pen:PSEEN3598 or ppw:PputW619_3228 or pses:PSCI_3375.
- Hydrouracil + H2O ⇌ H+ + 3-Ureidopropanoate in the cytosol. Dihydropyrimidinase (EC 3.5.2.2), encoded by pen:PSEEN3253.
- 3-Ureidopropanoate + H2O + 2 H+ → CO2 + NH3 + beta-Alanine in the cytosol. Beta-ureidopropionase (EC 3.5.1.6), encoded by pen:PSEEN3255 or smer:DU99_20165.
- Dihydrothymine + H2O ⇌ 3-Ureidoisobutyrate + H+ in the cytosol. 5,6-Dihydrothymine amidohydrolase (EC 3.5.2.2), encoded by pen:PSEEN3253.
- 3-Ureidoisobutyrate + H2O + 2 H+ → L-3-Amino-isobutyrate + CO2 + NH3 in the cytosol. 3-Ureidoisobutyrate amidohydrolase (EC 3.5.1.6), encoded by pen:PSEEN3255 or smer:DU99_20165.
- H2O + 2 ATP + L-Glutamine + H2CO3 → 2 ADP + Phosphate + L-Glutamate + 2 H+ + Carbamoylphosphate in the cytosol. CARBPSYN-RXN (EC 6.3.5.5), encoded by ppw:PputW619_0708 or ppt:PPS_4569 or haxi:HAALTHF_04080n.
- L-Aspartate + Carbamoylphosphate → Phosphate + H+ + N-Carbamoyl-L-aspartate in the cytosol. ASPCARBTRANS-RXN (EC 2.1.3.2), encoded by pen:PSEEN5061.
- N-Carbamoyl-L-aspartate + H+ ⇌ S-Dihydroorotate + H2O in the cytosol. Dihydroorotase (EC 3.5.2.3), encoded by psec:CCOS191_0488 or ppun:PP4_10290.
- NAD + S-Dihydroorotate ⇌ NADH + H+ + Orotate in the cytosol. (S)-Dihydroorotate:Nad+ Oxidoreductase (EC 1.3.1.14, 1.3.3.2), encoded by dpm:FNV33_07795.
- Orotidylic acid + PPi + H+ ⇌ Orotate + PRPP in the cytosol. OPRT (EC 2.4.2.10), encoded by ppw:PputW619_0181.
- S-Dihydroorotate + Chinone ⇌ Orotate + Quinol in the cytosol. (S)-dihydroorotate:quinone oxidoreductase (EC 1.3.5.2), encoded by ppuh:B479_08090.
- H2O + UDP-glucose → 2 H+ + Glucose-1-phosphate + UMP in the cytosol. Udpglucose Pyrophosphohydrolase (EC 3.6.1.45, 3.6.1.8, 3.6.1.9), encoded by psv:PVLB_05990.
- UppppU + H2O → UTP + H+ + UMP in the cytosol. P1,P4-Bis(5'-Uridyl)-Tetraphosphate Uridylohydrolase (EC 3.6.1.17), encoded by ccai:NAS2_1117.
- UTP + H2O → PPi + 2 H+ + UMP in the cytosol. Uridine triphosphate pyrophosphohydrolase (EC 3.6.1.19, 3.6.1.8), encoded by psv:PVLB_05990.
- H2O + CTP + H+ ⇌ NH3 + UTP in the cytosol. CTP aminohydrolase (EC 3.5.4.13), encoded by psv:PVLB_05500.
- ATP + UDP ⇌ ADP + UTP in the cytosol. ATP:UDP phosphotransferase (EC 2.7.4.6), encoded by psv:PVLB_20685.
- H2O + ATP + L-Glutamine + UTP → ADP + Phosphate + L-Glutamate + CTP + 2 H+ in the cytosol. CTP synthase (EC 6.3.4.2), encoded by hhm:BN341_18130 or ppu:PP_1610.
- CTP + H2O → PPi + CMP + 2 H+ in the cytosol. Ctp Diphosphohydrolase (Diphosphate-Forming) (EC 3.6.1.-, 3.6.1.65, 3.6.1.8), encoded by psv:PVLB_05990.
- ATP + CDP ⇌ ADP + CTP in the cytosol. ATP:CDP phosphotransferase (EC 2.7.4.6), encoded by psv:PVLB_20685.
- ATP + NH3 + UTP → ADP + Phosphate + CTP + 2 H+ in the cytosol. Utp:Ammonia Ligase (Adp-Forming) (EC 6.3.4.2), encoded by hhm:BN341_18130 or ppu:PP_1610.
- H+ + Orotidylic acid → CO2 + UMP in the cytosol. ODCase (EC 4.1.1.23), encoded by ppu:PP_1815.
- (2Z)-3-(carbamoylamino)prop-2-enoate + H2O → (2Z)-3-aminoprop-2-enoate + H+ + Carbamate in the cytosol. Ureidoacrylate Amidohydrolase (EC 3.5.1.110), encoded by pbd:PBOR_30875 or mgo:AFA91_18240.
- 2'-Deoxy-5-hydroxymethylcytidine-5'-diphosphate + ATP ⇌ 2'-Deoxy-5-hydroxymethylcytidine-5'-triphosphate + ADP in the cytosol. Atp:2'-Deoxy-5-Hydroxymethylcytidine-5'-Diphosphate Phosphotransferase (EC 2.7.4.6), encoded by psv:PVLB_20685.
- ATP + CMP + H+ ⇌ ADP + CDP in the cytosol. Cytidylate Kinase (EC 2.7.4.14, 2.7.4.25), encoded by pen:PSEEN1491.
- 2',3'-Cyclic UMP + H2O ⇌ 3'-UMP + H+ in the cytosol. 2',3'-Cyclic UMP 3'-nucleotidohydrolase (EC 3.1.4.16), encoded by vim:GWK91_15975.
- H2O + 3'-UMP → Phosphate + Uridine in the cytosol. 3'-nucleotidase (3'-UMP) (EC 3.1.3.6), encoded by vim:GWK91_15975.
- 2',3'-Cyclic CMP + H2O ⇌ 3'-CMP + H+ in the cytosol. 2',3'-Cyclic CMP 3'-nucleotidohydrolase (EC 3.1.4.16), encoded by vim:GWK91_15975.
- H2O + 3'-CMP → Phosphate + Cytidine in the cytosol. 3'-nucleotidase (3'-cMP) (EC 3.1.3.6), encoded by vim:GWK91_15975.

Genes: ipo:Ilyop_2474, mhib:MHIB_16910, bgw:VE98_C0001G0482, fae:FAES_1152, acti:UA75_19430, git:C6V83_10585, hip:CGSHiEE_04680, bana:BARAN1_0251, mdv:C5Q96_06450, psec:CCOS191_1144, ppf:Pput_0274, psv:PVLB_15435, vim:GWK91_15975, psec:CCOS191_0488, ppun:PP4_10290, tgr:Tgr7_0591, pfl:PFL_3843, psv:PVLB_19475, pen:PSEEN1491, tum:CBW65_02140, gba:J421_2815, ppuh:B479_02925, psee:FRP1_10575, pen:PSEEN3598, ppw:PputW619_3228, pses:PSCI_3375, pen:PSEEN3255, smer:DU99_20165, cst:CLOST_0588, ppw:PputW619_0184, apo:Arcpr_1850, pen:PSEEN0312, psec:CCOS191_2980, sks:FCN78_03175, pen:PSEEN3253, ppw:PputW619_0708, ppt:PPS_4569, haxi:HAALTHF_04080n, psv:PVLB_05990, ppw:PputW619_0181, psv:PVLB_05500, pen:PSEEN1810, ccai:NAS2_1117, ppuh:B479_04225, psv:PVLB_02195, ppu:PP_1815, pbd:PBOR_30875, mgo:AFA91_18240, psec:CCOS191_0276, psv:PVLB_05840, psv:PVLB_05835, psv:PVLB_20685, psec:CCOS191_3347, ppt:PPS_3443, dva:DAD186_15460, hhm:BN341_18130, ppu:PP_1610, dpm:FNV33_07795, apv:Apar_0977, ppuh:B479_08090, pen:PSEEN5061, bop:AXW83_15615, pen:PSEEN1624